Cell cycle organisation > organellar DNA replication > DNA primase and helicase (TWINKLE)
Vaccinium macrocarpon, MapMan bin assignment (PLAZA 5.0)

Identifier: 13.5.2
Parent bin: Cell cycle organisation > organellar DNA replication

Genes assigned to this bin (1):
- vmacro03472
